Oxidative phosphorylation in Kitasatospora cheerisanensis KCTC 2395

Class: Energy metabolism. Proteins placed by automatic annotation (unreviewed entries).

Member: cytochrome-c oxidase (EC 7.1.1.9). Genes: KCH_33700 (A0A066YTG7), KCH_22300 (A0A066YXY7), KCH_08010 (A0A066Z5A2)
  4 Fe(II)-[cytochrome c] + O2 + 8 H(+)(in) = 4 Fe(III)-[cytochrome c] + 2 H2O + 4 H(+)(out) [RHEA:11436]
